Nitrogen metabolism - Sulfuricurvum kujiense
KEGG pathway sku00910
Organism: Sulfuricurvum kujiense (Prokaryotes > Bacteria > Campylobacterota > Sulfuricurvum)
Derived from the reference map by orthology, which does not show that the pathway is active here.
Only part of this genome's gene assignments is listed here.
Class: Metabolism > Energy metabolism

[Assimilatory nitrate reduction, nitrate => ammonia (module M00531, complete in this genome)]
1. Nitrate => Nitrite. Nitrite + H2O + 2 Oxidized ferredoxin <=> Nitrate + 2 Reduced ferredoxin (R00791, EC 1.7.7.2). Catalysed by ferredoxin-nitrate reductase: Sulku_1385. Alternatively: Nitrite + Acceptor + H2O <=> Nitrate + Reduced acceptor (R00798, EC 1.7.99.-). Catalysed by nitrate reductase (cytochrome): Sulku_0691, Sulku_2610.
2. Nitrite => Ammonia. Ammonia + 2 H2O + 6 Oxidized ferredoxin <=> Nitrite + 6 Reduced ferredoxin + 6 H+ (R00790, EC 1.7.7.1). Catalysed by ferredoxin-nitrite reductase: Sulku_1384.

[Further reactions]
  Nitrogen => Ammonia. 16 ATP + Nitrogen + 8 Reduced ferredoxin + 8 H+ + 16 H2O <=> 16 Orthophosphate + 16 ADP + 8 Oxidized ferredoxin + 2 Ammonia + Hydrogen (R05185, EC 1.18.6.1). Catalysed by nitrogenase molybdenum-iron protein alpha chain: Sulku_1498; nitrogenase iron protein NifH: Sulku_1500; nitrogenase molybdenum-iron protein beta chain: Sulku_1497.
  Nitric oxide => Nitrous oxide. 2 Nitric oxide + 2 Ferrocytochrome c + 2 H+ <=> Nitrous oxide + 2 Ferricytochrome c + H2O (R00294, EC 1.7.2.5). Catalysed by nitric oxide reductase subunit B: Sulku_2593.
  Nitrate => Nitrite. 2 Ferrocytochrome + Nitrate <=> 2 Ferricytochrome + Nitrite + H2O (R03071, EC 1.9.6.1). Catalysed by nitrate reductase (cytochrome): Sulku_0691, Sulku_2610.
  Ammonia => L-Glutamine. ATP + L-Glutamate + Ammonia <=> ADP + Orthophosphate + L-Glutamine (R00253, EC 6.3.1.2). Catalysed by glutamine synthetase: Sulku_2191.
  L-Glutamate <=> Ammonia. L-Glutamate + NADP+ + H2O <=> 2-Oxoglutarate + Ammonia + NADPH + H+ (R00248, EC 1.4.1.13, 1.4.1.4). Catalysed by glutamate dehydrogenase (NADP+): Sulku_1393; glutamate synthase (NADPH) large chain: Sulku_1126; glutamate synthase (NADPH) small chain: Sulku_1127.
  L-Glutamine => L-Glutamate. 2 L-Glutamate + NADP+ <=> L-Glutamine + 2-Oxoglutarate + NADPH + H+ (R00114, EC 1.4.1.13). Catalysed by glutamate synthase (NADPH) large chain: Sulku_1126; glutamate synthase (NADPH) small chain: Sulku_1127.
  CO2 => HCO3-. HCO3- + H+ <=> CO2 + H2O (R10092, EC 4.2.1.1). Catalysed by carbonic anhydrase: Sulku_0484, Sulku_1595.
  2-Nitropropane => Nitrite. Ethylnitronate + Oxygen + Reduced FMN <=> Acetaldehyde + Nitrite + FMN + H2O (R00025, EC 1.13.12.16). Catalysed by nitronate monooxygenase: Sulku_1851.

[Other genes on the map]
  Sulku_1380: nitrate ABC transporter, inner membrane subunit [K15577]
  Sulku_1381: nitrate ABC transporter, ATPase subunits C and D [K15578; EC 7.3.2.4]

[Modules complete in this genome]
  Assimilatory nitrate reduction, nitrate => ammonia (M00531)
  Nitrogen fixation, nitrogen => ammonia (M00175)
